Degradation of CRY and PER proteins

Organism: Danio rerio
Source: Reactome R-DRE-9932298

Inferred computationally, by protein orthology, from the curated human pathway; names of forms and residue numbers follow that pathway's proteins.

References, PMID: 18782782, 15917222, 23452856, 23452855, 17463251

Parent pathway: Circadian clock

Steps:

Step 1. Proteolysis of K48polyUb-K,p-S-PER1,2,3
Reaction: K48polyUb-K,p-S-PER1,2,3 => 3 ubiquitin
Takes place in: cytosol
Enzyme or catalyst: 26S proteasome, endopeptidase activity
Where:
  K48polyUb-K,p-S-PER1,2,3 = any of phospho-per1b, phospho-per3
  phospho-per1b: with O-phospho-L-serine, ubiquitinylated lysine
  phospho-per3: with O-phospho-L-serine, ubiquitinylated lysine
  ubiquitin = any of RPS27A(1-76), ubc(1-76), UBB(1-76) (uba52), UBB(77-152) (uba52), UBB(153-228) (uba52), ubb(1-76)
  26S proteasome = complex of 20S core particle, 19S regulatory particle
  20S core particle = complex of 2 20S CP inner ring, 2 20S CP outer ring
  20S CP inner ring = complex of PSMB2, PSMB1, PSMB3, psmb13a(44-277), PSMB5, PSMB6, PSMB4
  20S CP outer ring = complex of PSMA1, PSMA3, Homologues of PSMA2, psma6a, PSMA5, PSMA4, Ghost homologue of PSMA7
  Homologues of PSMA2 = any of psma2b, psma2a
  19S regulatory particle = complex of 19S RP lid, 19S RP base
  19S RP lid = complex of 19S RP lid particle 2, PSMD8
  19S RP lid particle 2 = complex of 19S RP lid particle 3, 19S RP Lid Module 1
  19S RP lid particle 3 = complex of PSMD3, PSMD6, Ghost homologue of SEM1
  19S RP Lid Module 1 = complex of PSMD7:PSMD12:PSMD13:PSMD14, psmd11b
  PSMD7:PSMD12:PSMD13:PSMD14 = complex of PSMD12, PSMD14, PSMD13, PSMD7
  19S RP base = complex of PSMC3:PSMC6, ADRM1, PSMC4:PSMC5, PSMD1, PSMC2:PSMC1:PSMD2
  PSMC3:PSMC6 = complex of PSMC3, PSMC6
  PSMC4:PSMC5 = complex of PSMC5, PSMC4
  PSMC2:PSMC1:PSMD2 = complex of Ghost homologue of PSMD2, PSMC2:PSMC1
  PSMC2:PSMC1 = complex of psmc1a, PSMC2
References, PMID: 15917222

Participating genes (36): A0A0N4SUD2, A8E7N8, adrm1, per1b, per3, psma1, psma2a, psma2b, psma3, psma4, psma5, psma6a, psmb1, psmb13a, psmb2, psmb3, psmb5, psmb6, psmc1a, psmc2, psmc3, psmc4, psmc5, psmc6, psmd1, psmd11b, psmd12, psmd13, psmd14, psmd3, psmd6, psmd7, psmd8, rps27a, uba52, ubc